A KEGG organism pathway
Organism: Flavobacteriaceae bacterium AU392 (Prokaryotes > Bacteria > Bacteroidota > unclassified Flavobacteriaceae)
The steps and any description are KEGG's general ones. This genome's genes are matched to them by orthology.

[Reaction sequence 1 (genes listed for only part of it)]
1) D-Galactose => alpha-D-Galactose. Reaction R10619. No gene is listed for this step.
2) alpha-D-Galactose => alpha-D-Galactose 1-phosphate. ATP + alpha-D-Galactose <=> ADP + alpha-D-Galactose 1-phosphate (R01092, EC 2.7.1.6). Catalysed by galactokinase: D1817_14025.
3) alpha-D-Galactose 1-phosphate + UDP-glucose <=> UDP-alpha-D-galactose + D-Glucose 1-phosphate. Reaction R00955. No gene is listed for this step.
4) UDP-alpha-D-galactose <=> UDP-glucose. UDP-glucose <=> UDP-alpha-D-galactose (R00291, EC 5.1.3.2). Catalysed by UDP-glucose 4-epimerase: galE (D1817_03615).

[Further reactions]
- D-Tagatose 6-phosphate <=> D-Tagatose 1,6-bisphosphate. D-Tagatose 6-phosphate + ATP <=> D-Tagatose 1,6-bisphosphate + ADP (R03236, EC 2.7.1.11). Catalysed by 6-phosphofructokinase 1: pfkA (D1817_09675).
- D-Tagatose 6-phosphate <=> D-Tagatose 1,6-bisphosphate. CTP + D-Tagatose 6-phosphate <=> CDP + D-Tagatose 1,6-bisphosphate (R03237, EC 2.7.1.11). Catalysed by 6-phosphofructokinase 1: pfkA.
- D-Tagatose 6-phosphate <=> D-Tagatose 1,6-bisphosphate. UTP + D-Tagatose 6-phosphate <=> UDP + D-Tagatose 1,6-bisphosphate (R03238, EC 2.7.1.11). Catalysed by 6-phosphofructokinase 1: pfkA.
- D-Tagatose 6-phosphate <=> D-Tagatose 1,6-bisphosphate. ITP + D-Tagatose 6-phosphate <=> IDP + D-Tagatose 1,6-bisphosphate (R03239, EC 2.7.1.11). Catalysed by 6-phosphofructokinase 1: pfkA.
- D-Glucose 1-phosphate <=> alpha-D-Glucose 6-phosphate (R00959, EC 5.4.2.2). Catalysed by phosphoglucomutase: D1817_07135.

Name of this pathway: Galactose metabolism - Flavobacteriaceae bacterium AU392
KEGG pathway fbq00052
Class: Metabolism > Carbohydrate metabolism
